Organism: Solanum lycopersicum

Inferred computationally, by protein orthology, from the curated rice pathway; names of forms and residue numbers follow that pathway's proteins.

Steps:

1. 2-dehydro-3-deoxyphosphooctonate aldolase
Inputs: D-arabinose 5-phosphate + H2O + PEP
Outputs: 3-deoxy-D-manno-octulosonate 8-P + Pi
Location: cytosol
Enzyme or catalyst: kdsA, 3-deoxy-8-phosphooctulonate synthase activity (EC 2.5.1.55)
Where:
  D-arabinose 5-phosphate = aldehydo-D-arabinose 5-phosphate
  PEP = phosphonatoenolpyruvate
  3-deoxy-D-manno-octulosonate 8-P = 8-phospho-3-deoxy-D-manno-oct-2-ulosonic acid

Members (1): kdsA

Name of the pathway: CMP-KDO biosynthesis II (from D-arabinose 5-phosphate)
Plant Reactome R-SLY-1119532; GO: purine deoxyribonucleotide biosynthetic process (GO:0009153)

Parent pathway: Carbohydrate metabolism